A KEGG organism pathway
Organism: Camelus dromedarius (Arabian camel) (Eukaryotes > Animals > Mammals > Artiodactyla)
Genes are placed on KEGG's reference pathway by orthology. The organism may not use every step.

## Genes
  EIF2S1 (105086172): eukaryotic translation initiation factor 2 subunit 1 [K03237]
  EIF2S2 (105084942): translation initiation factor 2 subunit 2 [K03238]
  EIF2B1 (105094331): translation initiation factor eIF-2B subunit alpha [K03239]
  EIF2B5 (105085890): translation initiation factor eIF-2B subunit epsilon [K03240]
  EIF2B3 (105090881): translation initiation factor eIF-2B subunit gamma isoform X1 [K03241]
  EIF2S3 (105103958): translation initiation factor 2 subunit 3 [K03242]
  EIF2B4 (105098543): translation initiation factor eIF-2B subunit delta isoform X3 [K03680]
  EIF2B2 (105086093): translation initiation factor eIF-2B subunit beta isoform X1 [K03754]
  HSPA9 (105090727): stress-70 protein, mitochondrial [K04043]
  HSPD1 (105088805): 60 kDa heat shock protein, mitochondrial [K04077; EC 5.6.1.7]
  HSP90AB1 (105088639): heat shock protein HSP 90-beta [K04079]
  HSP90AA1 (105103462): heat shock protein HSP 90-alpha [K04079]
  ATF4 (105091928): cyclic AMP-dependent transcription factor ATF-4 [K04374]
  DDIT3 (105100346): DNA damage-inducible transcript 3 protein [K04452]
  105102505: tumor necrosis factor receptor superfamily member 10B-like isoform X1 [K04722]
  105102515: tumor necrosis factor receptor superfamily member 10A-like isoform X1 [K04722]
  PPP1CB (105098564): serine/threonine-protein phosphatase PP1-beta catalytic subunit [K06269; EC 3.1.3.16]
  PPP1CC (105102484): serine/threonine-protein phosphatase PP1-gamma catalytic subunit isoform X1 [K06269; EC 3.1.3.16]
  PPP1CA (105104430): LOW QUALITY PROTEIN: serine/threonine-protein phosphatase PP1-alpha catalytic subunit [K06269; EC 3.1.3.16]
  MTOR (105107024): serine/threonine-protein kinase mTOR isoform X1 [K07203; EC 2.7.11.1]
  RPTOR (105106263): regulatory-associated protein of mTOR isoform X1 [K07204]
  CHAC1 (105096863): glutathione-specific gamma-glutamylcyclotransferase 1 [K07232; EC 4.3.2.7]
  CHAC2 (105097702): glutathione-specific gamma-glutamylcyclotransferase 2 isoform X1 [K07232; EC 4.3.2.7]
  MLST8 (105099710): target of rapamycin complex subunit LST8 [K08266]
  DDIT4 (105092482): DNA damage-inducible transcript 4 protein [K08270]
  GABARAPL2 (105084211): gamma-aminobutyric acid receptor-associated protein-like 2 isoform X1 [K08341]
  GABARAPL1 (105094216): gamma-aminobutyric acid receptor-associated protein-like 1 [K08341]
  GABARAP (105103045): gamma-aminobutyric acid receptor-associated protein [K08341]
  LONP1 (105091759): LOW QUALITY PROTEIN: lon protease homolog, mitochondrial [K08675; EC 3.4.21.53]
  EIF2AK3 (105104181): eukaryotic translation initiation factor 2-alpha kinase 3 isoform X1 [K08860; EC 2.7.11.1]
  ATF3 (105099307): cyclic AMP-dependent transcription factor ATF-3 [K09032]
  ATF5 (105100233): LOW QUALITY PROTEIN: cyclic AMP-dependent transcription factor ATF-5 [K09044]
  HSPA5 (105092624): endoplasmic reticulum chaperone BiP [K09490; EC 5.6.1.10]
  PMAIP1 (105089011): phorbol-12-myristate-13-acetate-induced protein 1 [K10131]
  BBC3 (105104049): LOW QUALITY PROTEIN: bcl-2-binding component 3 [K10132]
  TELO2 (105099743): telomere length regulation protein TEL2 homolog isoform X1 [K11137]
  PPP1R15A (105102894): protein phosphatase 1 regulatory subunit 15A [K14019]
  AKT1S1 (105100186): proline-rich AKT1 substrate 1 isoform X5 [K16184]
  EIF2AK1 (105099377): eukaryotic translation initiation factor 2-alpha kinase 1 isoform X5 [K16194; EC 2.7.11.1]
  EIF2AK2 (105105818): interferon-induced, double-stranded RNA-activated protein kinase [K16195; EC 2.7.11.1]
  EIF2AK4 (105096892): eIF-2-alpha kinase GCN2 isoform X1 [K16196; EC 2.7.11.1]
  PPP1R15B (105098646): protein phosphatase 1 regulatory subunit 15B [K17558]
  TRIB3 (105100808): tribbles homolog 3 [K19518]
  GRB10 (105105291): growth factor receptor-bound protein 10 isoform X1 [K20064]
  DEPTOR (105096139): DEP domain-containing mTOR-interacting protein isoform X1 [K20402]
  TTI1 (105085002): TELO2-interacting protein 1 homolog [K20403]
  FGF21 (105102899): fibroblast growth factor 21 [K22429]
  CHCHD2 (105089704): coiled-coil-helix-coiled-coil-helix domain-containing protein 2 isoform X1 [K22758]
  CHCHD10 (105095208): coiled-coil-helix-coiled-coil-helix domain-containing protein 10, mitochondrial [K22759]
  OMA1 (105092812): metalloendopeptidase OMA1, mitochondrial [K23010; EC 3.4.24.-]

The pathway described above: Integrated stress response (ISR) signaling pathway - Camelus dromedarius (Arabian camel)
KEGG pathway cdk04156
Class: Cellular Processes > Cell growth and death
